Glycine biosynthesis in Cryobacterium frigoriphilum

Class: Amino-acid biosynthesis. Proteins placed by automatic annotation (unreviewed entries).

Sub-pathway: glycine from L-serine
Step 1 of 1: glycine hydroxymethyltransferase (EC 2.1.2.1). Genes: glyA (E3T55_13585, A0A4R8ZX93)
  (6R)-5,10-methylene-5,6,7,8-tetrahydrofolate + glycine + H2O = (6S)-5,6,7,8-tetrahydrofolate + L-serine [RHEA:15481]
